L-threonine degradation via propanoate pathway in Thomasclavelia spiroformis DSM 1552

Class: Amino-acid degradation. Proteins placed by automatic annotation (unreviewed entries).

Sub-pathway: propanoate from L-threonine
Step 1 of 4: threonine ammonia-lyase (EC 4.3.1.19). Genes: ilvA (CLOSPI_00160, B1BZ03)
  L-threonine = 2-oxobutanoate + NH4(+) [RHEA:22108]
